Pathway: Phenazine biosynthesis - Streptomyces roseirectus
KEGG pathway sroi00405
Organism: Streptomyces roseirectus (Prokaryotes > Bacteria > Actinomycetota > Streptomyces)
Derived from the reference map by orthology, which does not show that the pathway is active here.
Class: Metabolism > Biosynthesis of other secondary metabolites

Reactions:
Chorismate => 2-Amino-2-deoxyisochorismate. 2-Amino-2-deoxyisochorismate + L-Glutamate <=> Chorismate + L-Glutamine (R08956, EC 2.6.1.86). Catalysed by 2-amino-4-deoxychorismate synthase: IAG44_29595, IAG44_38340, IAG44_13940.
2-Amino-2-deoxyisochorismate => (5S,6S)-6-Amino-5-hydroxycyclohexa-1,3-diene-1-carboxylate. 2-Amino-2-deoxyisochorismate + H2O <=> (5S,6S)-6-Amino-5-hydroxycyclohexa-1,3-diene-1-carboxylate + Pyruvate (R11463, EC 3.3.2.15). Catalysed by trans-2,3-dihydro-3-hydroxyanthranilic acid synthase: IAG44_38380, IAG44_13945.
(1R,10aS)-1,4,10,10a-Tetrahydrophenazine-1-carboxylate => (10aS)-10,10a-Dihydrophenazine-1-carboxylate. (1R,10aS)-1,4,10,10a-Tetrahydrophenazine-1-carboxylate + Oxygen <=> (10aS)-10,10a-Dihydrophenazine-1-carboxylate + Hydrogen peroxide (R11491, EC 1.10.3.16). Catalysed by dihydrophenazinedicarboxylate synthase: phzG (IAG44_40270).
Chorismate => Anthranilate. Chorismate + L-Glutamine <=> Anthranilate + Pyruvate + L-Glutamate (R00986, EC 4.1.3.27). Catalysed by anthranilate synthase component I: IAG44_29990.
(1R,6R)-1,4,5,5a,6,9-Hexahydrophenazine-1,6-dicarboxylate => (1R,10aS)-1,4,10,10a-Tetrahydrophenazine-1,6-dicarboxylate. (1R,6R)-1,4,5,5a,6,9-Hexahydrophenazine-1,6-dicarboxylate + Oxygen <=> (1R,10aS)-1,4,10,10a-Tetrahydrophenazine-1,6-dicarboxylate + Hydrogen peroxide (R11489, EC 1.10.3.16). Catalysed by dihydrophenazinedicarboxylate synthase: phzG.
(1R,10aS)-1,4,10,10a-Tetrahydrophenazine-1,6-dicarboxylate => (5aS)-5,5a-Dihydrophenazine-1,6-dicarboxylate. (1R,10aS)-1,4,10,10a-Tetrahydrophenazine-1,6-dicarboxylate + Oxygen <=> (5aS)-5,5a-Dihydrophenazine-1,6-dicarboxylate + Hydrogen peroxide (R11490, EC 1.10.3.16). Catalysed by dihydrophenazinedicarboxylate synthase: phzG.
(1R)-1,4,5,10-Tetrahydrophenazine-1-carboxylate => 5,10-Dihydrophenazine-1-carboxylate. (1R)-1,4,5,10-Tetrahydrophenazine-1-carboxylate + Oxygen <=> 5,10-Dihydrophenazine-1-carboxylate + Hydrogen peroxide (R11492, EC 1.10.3.16). Catalysed by dihydrophenazinedicarboxylate synthase: phzG.
